Protein modification > phosphorylation > TKL protein kinase superfamily > receptor-like protein kinase (RLCK-IV)
Asparagus officinalis, MapMan bin assignment (PLAZA 5.0)

Identifier: 18.4.1.34
Parent bin: Protein modification > phosphorylation > TKL protein kinase superfamily

Genes assigned to this bin (4):
evm.TU.AsparagusV1_07.1868.V1.1 evm.TU.AsparagusV1_07.42.V1.1 evm.TU.AsparagusV1_05.3292.V1.1 evm.TU.AsparagusV1_01.118.V1.1
